A KEGG organism pathway
Organism: Gadus morhua (Atlantic cod) (Eukaryotes > Animals > Fishes > other Teleostei)
Genes are placed on KEGG's reference pathway by orthology. The organism may not use every step.

Reactions
- cis-4-Hydroxy-D-proline => 1-Pyrroline-4-hydroxy-2-carboxylate. cis-4-Hydroxy-D-proline + Oxygen <=> 1-Pyrroline-4-hydroxy-2-carboxylate + Hydrogen peroxide (R04221, EC 1.4.3.3). Catalysed by D-amino-acid oxidase: dao (115557692).
- D-Ornithine => 5-Amino-2-oxopentanoic acid. D-Ornithine + H2O + Oxygen <=> 5-Amino-2-oxopentanoic acid + Ammonia + Hydrogen peroxide (R02457, EC 1.4.3.3). Catalysed by D-amino-acid oxidase: dao.
- D-Arginine => 5-Guanidino-2-oxopentanoate. D-Arginine + H2O + Oxygen <=> 5-Guanidino-2-oxopentanoate + Ammonia + Hydrogen peroxide (R02923, EC 1.4.3.3). Catalysed by D-amino-acid oxidase: dao.
- D-Aspartate => Oxaloacetate. D-Aspartate + H2O + Oxygen <=> Oxaloacetate + Ammonia + Hydrogen peroxide (R00359, EC 1.4.3.1). Catalysed by D-aspartate oxidase: ddo (115543533).
- D-Glutamine => D-Glutamate. D-Glutamine + H2O <=> D-Glutamate + Ammonia (R01579, EC 3.5.1.2). Catalysed by glutaminase: 115533225, 115546147.
- D-Glutamate => 5-Oxo-D-proline. D-Glutamate <=> 5-Oxo-D-proline + H2O (R01583, EC 4.2.1.48). Catalysed by D-glutamate cyclase: dglucy (115544179).
- D-Serine <=> Pyruvate. D-Serine <=> Pyruvate + Ammonia (R00221, EC 4.3.1.18). Catalysed by D-serine ammonia-lyase: zgc:162816 (115548328).
- D-Proline => 1-Pyrroline-2-carboxylate. D-Proline + Oxygen <=> 1-Pyrroline-2-carboxylate + Hydrogen peroxide (R02894, EC 1.4.3.3). Catalysed by D-amino-acid oxidase: dao.

This pathway is D-Amino acid metabolism - Gadus morhua (Atlantic cod).
KEGG pathway gmh00470
Class: Metabolism > Metabolism of other amino acids
